# Cyanoamino acid metabolism - Nonlabens sp. MB-3u-79
KEGG pathway nob00460
Organism: Nonlabens sp. MB-3u-79 (Prokaryotes > Bacteria > Bacteroidota > Nonlabens)
Projected from a reference pathway through KEGG orthologs, so not all of it need apply to this organism.
Class: Metabolism > Metabolism of other amino acids

[Reactions]
* alpha-Aminopropiononitrile => Alanine. alpha-Aminopropiononitrile + 2 H2O <=> Alanine + Ammonia (R03542, EC 3.5.5.1). Catalysed by nitrilase: CW736_02280.
* gamma-Amino-gamma-cyanobutanoate => Glutamate. gamma-Amino-gamma-cyanobutanoate + 2 H2O <=> Glutamate + Ammonia (R01887, EC 3.5.5.1). Catalysed by nitrilase: CW736_02280.
* L-Asparagine => L-Aspartate. L-Asparagine + H2O <=> L-Aspartate + Ammonia (R00485, EC 3.5.1.1). Catalysed by L-asparaginase: CW736_02670; L-asparaginase / beta-aspartyl-peptidase: CW736_03890.
* 3-Cyano-L-alanine => gamma-Glutamyl-beta-cyanoalanine. 3-Cyano-L-alanine + L-Glutamate <=> gamma-Glutamyl-beta-cyanoalanine + H2O (R03970, EC 2.3.2.2). Catalysed by gamma-glutamyltranspeptidase / glutathione hydrolase: ggt (CW736_12100).
* 3-Aminopropiononitrile => gamma-Glutamyl-beta-aminopropiononitrile. 3-Aminopropiononitrile + L-Glutamate <=> gamma-Glutamyl-beta-aminopropiononitrile + H2O (R03971, EC 2.3.2.2). Catalysed by gamma-glutamyltranspeptidase / glutathione hydrolase: ggt.
* Dhurrin => (S)-4-Hydroxymandelonitrile. Dhurrin + H2O <=> (S)-4-Hydroxymandelonitrile + beta-D-Glucose (R10035, EC 3.2.1.21). Catalysed by beta-glucosidase: CW736_08110.
* Glycine <=> L-Serine. 5,10-Methylenetetrahydrofolate + Glycine + H2O <=> Tetrahydrofolate + L-Serine (R00945, EC 2.1.2.1). Catalysed by glycine hydroxymethyltransferase: glyA (CW736_08995).
* Prunasin => Mandelonitrile. Prunasin + H2O <=> Mandelonitrile + D-Glucose (R02558, EC 3.2.1.21). Catalysed by beta-glucosidase: CW736_08110.
* Amygdalin => Prunasin. Prunasin + D-Glucose <=> Amygdalin + H2O (R02985, EC 3.2.1.21). Catalysed by beta-glucosidase: CW736_08110.
* Lotaustralin => (2R)-2-Hydroxy-2-methylbutanenitrile. Lotaustralin + H2O <=> (2R)-2-Hydroxy-2-methylbutanenitrile + beta-D-Glucose (R10039, EC 3.2.1.21). Catalysed by beta-glucosidase: CW736_08110.
* Linamarin => Acetone cyanohydrin. Linamarin + H2O <=> Acetone cyanohydrin + beta-D-Glucose (R10040, EC 3.2.1.21). Catalysed by beta-glucosidase: CW736_08110.
